Organism: Homo sapiens

Components:
KIF1C (Kinesin-like protein KIF1C, UniProt O43896)
C19orf47 (Uncharacterized protein C19orf47, UniProt Q8N9M1)

hu.MAP: huMAP3_02179.1
Evidence: machine learning method evidence used in automatic assertion (ECO:0008004)

Complex: Predicted complex C19orf47-KIF1C
Complex Portal accession: CPX-10703